Teichoic acid biosynthesis in Sediminibacillus albus

Class: Cell wall biogenesis. Proteins placed by automatic annotation (unreviewed entries).

Member: N-acetylglucosaminyldiphosphoundecaprenol N-acetyl-beta-D-mannosaminyltransferase (EC 2.4.1.187). Genes: SAMN05216243_1997 (A0A1G8ZGI3)
  UDP-N-acetyl-alpha-D-mannosamine + N-acetyl-alpha-D-glucosaminyl-di-trans,octa-cis-undecaprenyl diphosphate = N-acetyl-beta-D-mannosaminyl-(1->4)-N-acetyl-alpha-D-glucosaminyl di-trans,octa-cis-undecaprenyl diphosphate + UDP + H(+) [RHEA:16053]
